Agmatine biosynthesis in Kangiella profundi

Class: Amine and polyamine biosynthesis. Proteins placed by automatic annotation (unreviewed entries).

Sub-pathway: agmatine from L-arginine
Step 1 of 1: arginine decarboxylase (EC 4.1.1.19). Genes: speA (CW740_05400, A0A2K9AQL5)
  L-arginine + H(+) = agmatine + CO2 [RHEA:17641]
